Organism: Neisseria subflava NJ9703
Category: Metabolite Pathway / Metabolic
Propagated by homology from SMP0000797

Summary:
Taurine enters into the cytoplasm through a taurine ATP-binding cassette (ABC) transporters. Once inside, the enzyme taurine dioxygenase encourages the interaction between taurine, oxoglutaric acid and oxygen resulting in the release of succinic acid, sulfite, aminoacetaldehyde, and carbon dioxide.

Proteins:
Sulfate-binding protein

Genes in the diagram:
sbp, NEISUBOT_03648, NEISUBOT_03647, NEISUBOT_04639

Compounds and other labels in the diagram:
Adenosine diphosphate; Adenosine triphosphate; Aminoacetaldehyde; Carbon dioxide; Hydrogen Ion; Oxoglutaric acid; Oxygen; Phosphate; Protein; Succinic acid; Sulfate; Sulfite; Taurine; Water

Pathway: Taurine Metabolism (SMP0381721)